Clusters of the STRING functional association network
Organism: Cutibacterium acnes

L28p-like, and Ribosomal protein L36: rpmE, rpmB, rpmJ, ALT35899.1, rpmG
Mostly uncharacterized, incl. Macro domain-like, and RNA 5-end processing: ALT34726.1, ALT35347.1, ALT36480.1, ALT35348.1, ALT36481.1, ALT35349.1, ALT35351.1, ALT35352.1, ALT35353.1, ALT35354.1, ALT35355.1
Mixed, incl. Macro domain-like, and RNA 5-end processing: ALT34726.1, ALT35351.1, ALT35352.1, ALT35353.1, ALT35354.1, ALT35355.1
Mixed, incl. ATPase, BadF/BadG/BcrA/BcrD type, and Tetracyclin repressor-like, C-terminal domain superfamily: ALT35347.1, ALT36480.1, ALT35348.1, ALT36481.1, ALT35349.1
Mixed, incl. Periplasmic binding protein-like I, and S-adenosylmethionine metabolic process: ALT34387.1, ALT34388.1, ALT34389.1, ALT34390.1, ALT34392.1, ALT34393.1, ALT36374.1, ALT36375.1, ALT34794.1, ALT36398.1, ALT36399.1, ALT34888.1, ALT34889.1, ALT36400.1, ALT36420.1, ALT35282.1, ALT35302.1, metK, ALT36541.1, ALT35833.1, ALT35834.1, ALT35835.1, ALT35836.1, ALT35837.1, ALT36066.1, ALT36067.1, ALT36176.1, ALT36269.1, ALT36295.1
Mixed, incl. Periplasmic binding protein-like I, and Intramolecular lyase activity: ALT34387.1, ALT34388.1, ALT34389.1, ALT34390.1, ALT34392.1, ALT34393.1, ALT36375.1, ALT36398.1, ALT36399.1, ALT34888.1, ALT34889.1, ALT36400.1, ALT36066.1, ALT36067.1, ALT36176.1, ALT36269.1, ALT36295.1
Periplasmic binding protein-like I, and Intramolecular lyase activity: ALT34387.1, ALT34388.1, ALT34389.1, ALT34390.1, ALT34392.1, ALT34393.1, ALT36375.1, ALT36066.1, ALT36067.1, ALT36176.1, ALT36269.1, ALT36295.1
Periplasmic binding protein-like domain: ALT36375.1, ALT36066.1, ALT36067.1, ALT36176.1, ALT36269.1, ALT36295.1
Mixed, incl. Intramolecular lyase activity, and Periplasmic binding protein domain: ALT34387.1, ALT34388.1, ALT34389.1, ALT34390.1, ALT34392.1
Mixed, incl. Periplasmic binding protein domain, and ABC-type amino acid transporter activity: ALT36398.1, ALT36399.1, ALT34888.1, ALT34889.1, ALT36400.1
Mixed, incl. S-adenosylmethionine metabolic process, and Methionine metabolic process: ALT36374.1, ALT34794.1, ALT36420.1, ALT35282.1, ALT35302.1, metK, ALT36541.1, ALT35833.1, ALT35834.1, ALT35835.1, ALT35836.1, ALT35837.1
S-adenosylmethionine synthetase, and Methionine metabolic process: ALT34794.1, ALT36420.1, ALT35302.1, metK, ALT36541.1
Mixed, incl. ABC-type amino acid transporter activity, and Glycerolipid biosynthetic process: ALT35833.1, ALT35834.1, ALT35835.1, ALT35836.1, ALT35837.1
Mostly uncharacterized, incl. Negative regulation of cellular process, and Hexosyltransferase activity: ALT36319.1, ALT34405.1, ALT34406.1, ALT34407.1, ALT34408.1, ALT34409.1, ALT34410.1, ALT34411.1, ALT34412.1, ALT34413.1, ALT34414.1, ALT34477.1, ALT34478.1, ALT36336.1, ALT34479.1, ALT34480.1, ALT34571.1, nhaA, ALT36349.1, ALT34573.1, ALT34574.1, ALT36350.1, ALT34592.1, ALT34606.1, ALT34693.1, ALT36379.1, ALT34795.1, ALT34860.1, ALT34969.1, ALT35114.1, ALT35166.1, ALT35260.1, ALT35291.1, ALT35342.1, ALT36491.1, ALT35512.1, ALT35513.1, ALT35517.1, ALT35554.1, ALT35785.1, ALT35801.1, ALT35829.1, ALT36585.1, ALT35975.1, ALT36590.1, ALT36591.1, ALT35976.1, ALT36599.1, ALT36059.1, ALT36060.1, ALT36169.1, ALT36265.1, ALT36644.1, ALT36310.1, ALT36652.1, ALT36311.1
Mostly uncharacterized, incl. Negative regulation of cellular process, and Hexosyltransferase activity: ALT36319.1, ALT34405.1, ALT34406.1, ALT34407.1, ALT34408.1, ALT34409.1, ALT34410.1, ALT34411.1, ALT34412.1, ALT34413.1, ALT34414.1, ALT34477.1, ALT34478.1, ALT36336.1, ALT34479.1, ALT34480.1, ALT36349.1, ALT34573.1, ALT34574.1, ALT36350.1, ALT34592.1, ALT34606.1, ALT34693.1, ALT36379.1, ALT34795.1, ALT34969.1, ALT35114.1, ALT35166.1, ALT35260.1, ALT35291.1, ALT36491.1, ALT35517.1, ALT35554.1, ALT35801.1, ALT35829.1, ALT36585.1, ALT35975.1, ALT36590.1, ALT36591.1, ALT35976.1, ALT36059.1, ALT36060.1, ALT36169.1, ALT36265.1, ALT36644.1
Mostly uncharacterized, incl. Negative regulation of cellular process, and Type II secretion system (T2SS), protein F: ALT36319.1, ALT34405.1, ALT34406.1, ALT34407.1, ALT34408.1, ALT34409.1, ALT34410.1, ALT34411.1, ALT34412.1, ALT34413.1, ALT34414.1, ALT36349.1, ALT34573.1, ALT34574.1, ALT36350.1, ALT34592.1, ALT34606.1, ALT34693.1, ALT36379.1, ALT34795.1, ALT34969.1, ALT35114.1, ALT35166.1, ALT35260.1, ALT35291.1, ALT36491.1, ALT35517.1, ALT35554.1, ALT35801.1, ALT35829.1, ALT36585.1, ALT35975.1, ALT36590.1, ALT36591.1, ALT35976.1, ALT36059.1, ALT36060.1, ALT36169.1, ALT36265.1, ALT36644.1
Mostly uncharacterized, incl. Cell killing, and S-adenosyl-L-methionine-dependent methyltransferase superfamily: ALT34413.1, ALT34414.1, ALT36349.1, ALT34592.1, ALT34606.1, ALT34693.1, ALT36379.1, ALT34969.1, ALT35114.1, ALT35260.1, ALT35291.1, ALT36491.1, ALT35517.1, ALT35554.1, ALT35801.1, ALT35829.1, ALT36585.1, ALT35975.1, ALT36590.1, ALT36591.1, ALT35976.1, ALT36059.1, ALT36060.1, ALT36169.1, ALT36265.1, ALT36644.1
Mostly uncharacterized, incl. Cell killing, and Cell adhesion: ALT34413.1, ALT34414.1, ALT34592.1, ALT34606.1, ALT34693.1, ALT36379.1, ALT34969.1, ALT35114.1, ALT35260.1, ALT35291.1, ALT36491.1, ALT35517.1, ALT35554.1, ALT35801.1, ALT35829.1, ALT36059.1, ALT36060.1, ALT36169.1, ALT36644.1
Mostly uncharacterized, incl. Cell adhesion, and Siroheme metabolic process: ALT34606.1, ALT36379.1, ALT34969.1, ALT35114.1, ALT35260.1, ALT35291.1, ALT35517.1, ALT35554.1, ALT35801.1, ALT36169.1, ALT36644.1
Mixed, incl. Cell adhesion, and Siroheme metabolic process: ALT34606.1, ALT36379.1, ALT35260.1, ALT35291.1, ALT36169.1, ALT36644.1
Mixed, incl. O-methyltransferase activity, and Serine-type endopeptidase activity: ALT34969.1, ALT35114.1, ALT35517.1, ALT35554.1, ALT35801.1
Mixed, incl. Cell killing, and Glycosyltransferase family 87: ALT34413.1, ALT34414.1, ALT34693.1, ALT36491.1, ALT36059.1, ALT36060.1
Mixed, incl. ATPase, AAA-type, core, and Menaquinone metabolic process: ALT36349.1, ALT35975.1, ALT36590.1, ALT36591.1, ALT35976.1
Mixed, incl. TadE-like protein, and Type II secretion system (T2SS), protein F: ALT34405.1, ALT34406.1, ALT34407.1, ALT34408.1, ALT34409.1, ALT34410.1, ALT34411.1, ALT34412.1, ALT34574.1, ALT36350.1, ALT34795.1
Mixed, incl. TadE-like protein, and Type II secretion system (T2SS), protein F: ALT34405.1, ALT34406.1, ALT34407.1, ALT34408.1, ALT34411.1, ALT34412.1
Small ribosomal subunit, and rRNA-binding: rpsD, ALT35885.1, infA, rpsE, rpsH, rpsN, rplE, rplX, rplN, rpsS, rpsJ, rpsG, ALT35924.1
Mixed, incl. Transglycosylase, and Glycosyltransferase family 87: ALT34477.1, ALT34478.1, ALT36336.1, ALT34479.1, ALT34480.1
Small ribosomal subunit: rpsD, ALT35885.1, rpsS, rpsG, ALT35924.1
Mixed, incl. TrkA-N domain, and Alanine racemase: ALT34860.1, ALT35342.1, ALT35785.1, ALT36599.1, ALT36310.1, ALT36652.1, ALT36311.1
Mixed, incl. Cation efflux family, and SIS domain superfamily: ALT35774.1, ALT35775.1, ALT35776.1, ALT35777.1, ALT35778.1, ALT35779.1
Mostly uncharacterized, incl. Tyrosine metabolism, and GerMN domain: ALT34502.1, ALT34588.1, ALT34655.1, ALT36416.1, ALT36426.1, ALT36432.1, ALT35225.1, ALT35720.1, ALT35780.1, ALT35781.1, ALT35816.1, ALT35844.1, ALT35985.1, ALT35997.1, ALT36109.1, ALT36185.1, ALT36261.1
Mixed, incl. GerMN domain, and DinB/YfiT-like putative metalloenzymes: ALT34655.1, ALT36432.1, ALT35816.1, ALT35844.1, ALT35997.1, ALT36109.1, ALT36185.1
Mixed, incl. Lipid degradation, and HI0933-like protein: ALT34588.1, ALT36426.1, ALT35225.1, ALT35720.1, ALT35780.1, ALT35781.1, ALT35985.1, ALT36261.1
Mostly uncharacterized, incl. LytR_cpsA_psr family, and Sugar (and other) transporter: ALT34977.1, ALT36463.1, ALT35243.1, ALT35244.1, ALT35483.1, ALT36510.1, ALT35736.1, ALT35737.1, ALT35738.1, ALT35739.1, ALT35740.1, ALT36550.1, ALT36628.1
Mixed, incl. Iron ion transmembrane transport, and ABC-transporter extension domain: ALT35736.1, ALT35737.1, ALT35738.1, ALT35739.1, ALT35740.1
Mixed, incl. LytR_cpsA_psr family, and Alkaline-phosphatase-like, core domain superfamily: ALT34977.1, ALT36463.1, ALT35243.1, ALT35244.1, ALT36510.1, ALT36628.1
Potassium ion transmembrane transport, and Amino acid permease: ALT35252.1, ALT35253.1, ALT35254.1, ALT35255.1, ALT36465.1
Mixed, incl. Cell division, and Peptidoglycan biosynthesis: crgA, ALT34529.1, ALT34530.1, ALT34531.1, ALT34532.1, ALT36344.1, ALT34533.1, ALT34534.1, ALT34544.1, ALT34779.1, ALT36402.1, ALT34989.1, ALT34995.1, ALT35008.1, ALT35009.1, ALT36422.1, mraZ, ALT35011.1, ALT36423.1, ALT35012.1, ALT36424.1, ALT35013.1, ALT35014.1, murD, ALT35016.1, murG, ALT35018.1, ALT35019.1, ftsZ, ALT35021.1, sepF, ALT35023.1, ALT35024.1, ALT35025.1, ALT35026.1, ALT35027.1, ALT36458.1, ALT35394.1, ALT36508.1, ftsE, ALT35506.1, ALT35653.1, ALT35699.1, ALT35742.1, ALT35749.1, ALT35750.1, ALT35935.1, ALT35990.1, ALT36139.1, ALT36222.1, ALT36246.1, ALT36641.1, ALT36247.1, ALT36257.1, ALT36260.1, ALT36645.1, ddl
Mixed, incl. Cell division, and Peptidoglycan biosynthesis: crgA, ALT34529.1, ALT34530.1, ALT34531.1, ALT34532.1, ALT36344.1, ALT34533.1, ALT34534.1, ALT34544.1, ALT34779.1, ALT34995.1, ALT35008.1, ALT35009.1, ALT36422.1, mraZ, ALT35011.1, ALT36423.1, ALT35012.1, ALT36424.1, ALT35013.1, ALT35014.1, murD, ALT35016.1, murG, ALT35018.1, ALT35019.1, ftsZ, ALT35021.1, sepF, ALT35023.1, ALT35024.1, ALT35025.1, ALT35026.1, ALT35027.1, ALT36458.1, ALT35394.1, ALT35506.1, ALT35742.1, ALT35749.1, ALT35750.1, ALT35935.1, ALT36139.1, ALT36257.1, ALT36260.1, ALT36645.1, ddl
Cell division, and D-Alanine metabolism: ALT35008.1, ALT35009.1, ALT36422.1, mraZ, ALT35011.1, ALT36423.1, ALT35012.1, ALT36424.1, ALT35013.1, ALT35014.1, murD, ALT35016.1, murG, ALT35018.1, ALT35019.1, ftsZ, ALT35021.1, sepF, ALT35023.1, ALT35024.1, ALT35025.1, ALT35026.1, ALT35027.1, ALT36458.1, ALT35394.1, ALT35506.1, ALT35935.1, ALT36257.1, ALT36260.1, ddl
